Pathway: Folate transport and metabolism - Limnospira indica
KEGG pathway lix04981
Organism: Limnospira indica (Prokaryotes > Bacteria > Cyanobacteriota > Limnospira)
Derived from the reference map by orthology, which does not show that the pathway is active here.
Only part of this genome's gene assignments is listed here.
Class: Organismal Systems > Digestive system

[Genes]
metH (H2674_22325): 5-methyltetrahydrofolate--homocysteine methyltransferase [K00548; EC 2.1.1.13]
